A KEGG organism pathway
Organism: Panthera leo (lion) (Eukaryotes > Animals > Mammals > Carnivora)
Projected from a reference pathway through KEGG orthologs, so not all of it need apply to this organism.

Interactions and regulation (reference wiring, genes placed by orthology):
Key: -> activation, -| inhibition, => induced expression, =| repressed expression, --- binding, -+- dissociation, ..> indirect effect, -/- lost interaction, ... state change.
3',5'-Cyclic AMP -> RAPGEF2; PRKACA/PRKACB
RAPGEF2 -> HRAS group (HRAS, KRAS, NRAS, RRAS, RRAS2, MRAS)
HRAS group -> BRAF; RAF1
HRAS group is linked to MAP3K1 (relation type not given)
RAF1 phosphorylates MAP2K1 and MAP2K2
MAP2K2 phosphorylates MAPK1/MAPK3
MAPK1/MAPK3 --- LAMTOR3/122198718 [LAMTOR3]
MAPK1/MAPK3 phosphorylates MAPT, STMN1, PLA2G4A group (PLA2G4A, PLA2G4F, PLA2G4E, PLA2G4D), MKNK2/MKNK1, RPS6KA2/RPS6KA1, ELK4 and the complex of MYC + MAX
LAMTOR3/122198718 [LAMTOR3] --- MAP2K1; MAP2K2
MAP2K1 phosphorylates MAPK1/MAPK3
RPS6KA2/RPS6KA1 phosphorylates ATF4
MKNK2/MKNK1 phosphorylates ATF4
BRAF phosphorylates MAP2K1 and MAP2K2
MAP3K1 phosphorylates CHUK/IKBKB, MAP2K4, MAP2K1 and MAP2K2
CHUK/IKBKB ..> NFKB1/NFKB2/RELA
MAP2K4 --- MAPK8IP3; CRKL/CRK; ARRB1/ARRB2
MAP2K4 phosphorylates MAPK8/MAPK9/MAPK10
MAPK8IP3 --- MAP3K1
MAPK8/MAPK9/MAPK10 --- MAPK8IP3; CRKL/CRK
MAPK8/MAPK9/MAPK10 phosphorylates JUN/FOS, JUND and TP53
MAPK8/MAPK9/MAPK10 -| NFATC1; NFATC3 (phosphorylation)
PRKACA/PRKACB phosphorylates RAP1A/RAP1B
RAP1A/RAP1B -> BRAF
Diacylglycerol -> PRKCA/PRKCB/PRKCG; PRKACA/PRKACB
PRKCA/PRKCB/PRKCG phosphorylates HRAS group and RAF1
CACNA1A group (CACNA1A, CACNA1B, CACNA1C, CACNA1D, CACNA1E, CACNA1G, CACNA1H, CACNA1I, CACNA1S, CACNA2D1, CACNA2D2, CACNA2D3, CACNA2D4, CACNB1, CACNB2, CACNG1, CACNG2, CACNG3, CACNG4, CACNG5, CACNG6, CACNG7, CACNG8) is linked to RASGRF1/RASGRF2 and RASGRP1 group (RASGRP1, RASGRP2, RASGRP3, RASGRP4) via Calcium cation
RASGRP1 group -> HRAS group
RASGRF1/RASGRF2 -> HRAS group
EGF group (EGF, TGFA, AREG, FGF1, FGF2, FGF4, FGF3, FGF18, FGF8, FGF22, FGF9, FGF20, FGF17, FGF5, FGF7, FGF6, FGF10, FGF19, FGF21, FGF23, NGF, BDNF, NTF3, NTF4, INS, IGF1, IGF2, PDGFA, PDGFB, PDGFD, PDGFC, CSF1, KITLG, FLT3LG, VEGFA, VEGFB, PGF, VEGFC, HGF, ANGPT1, ANGPT2, ANGPT4, EFNA3, EFNA4, EFNA1, EFNA2, EFNA5, GDNF, NRTN, ARTN, PSPN) -> EGFR group (EGFR, ERBB2, ERBB3, ERBB4, FGFR1, FGFR2, FGFR3, FGFR4, NGFR, NTRK1, NTRK2, INSR, IGF1R, PDGFRA, PDGFRB, CSF1R, KIT, FLT3, FLT1, FLT4, KDR, MET, TEK, EPHA2, RET)
GNA12/GNG14/GNG12 -> RASA2
RASA2 -| HRAS group
SOS1/SOS2 --- GRB2
SOS1/SOS2 -> HRAS group
GRB2 --- EGFR group
NF1 -| HRAS group
RASA1 -| HRAS group
PTPRR group (PTPRR, PTPN5, PTPN7, DUSP3) -| MAPK1/MAPK3 (dephosphorylation)
DUSP1 group (DUSP1, DUSP8, DUSP5, DUSP7, DUSP2, DUSP4, DUSP16, DUSP6, DUSP10) -| MAPK1/MAPK3 (dephosphorylation)
HSPA8 group (HSPA8, 122201178 [HSPA1_6_8], 122211609 [HSPA1_6_8], 122217945 [HSPA1_6_8], 122219706 [HSPA1_6_8], 122219707 [HSPA1_6_8]) -| MAPK8/MAPK9/MAPK10
PPP3CC group (PPP3CC, PPP3CA, PPP3R2, PPP3R1) dephosphorylates NFATC1 and NFATC3
ELK4 => FOS
RAC1/RAC2/RAC3 -> MAP3K1; PAK1/PAK2
PAK1/PAK2 phosphorylates MAP3K2/MAP3K3
MAP4K4 phosphorylates MAP3K1
MAP4K3 phosphorylates MAP3K1
MAP3K9/MAP3K10/MAP3K21 phosphorylates MAP2K7
MAP2K7 --- MAPK8IP3
MAP2K7 phosphorylates MAPK8/MAPK9/MAPK10
MAP3K8 phosphorylates MAP3K14, CHUK/IKBKB, MAP2K1 and MAP2K2
MAP3K14 ..> NFKB1/NFKB2/RELA
MAP3K14 phosphorylates CHUK/IKBKB
PPM1A -| MAP2K3; MAP2K6; MAP2K7; MAP2K4 (dephosphorylation)
MAP2K6 phosphorylates MAPK14 group (MAPK14, MAPK13, MAPK12, MAPK11)
MAPK14 group phosphorylates ATF2, TP53, ELK4, DDIT3, MAX, MEF2C, MAPKAPK5, MAPKAPK2/MAPKAPK3, RPS6KA5/RPS6KA4 and CDC25B
RPS6KA5/RPS6KA4 phosphorylates ATF4
MAPKAPK2/MAPKAPK3 phosphorylates HSPB1 and ATF4
MAPKAPK5 phosphorylates HSPB1
MAP2K3 phosphorylates MAPK14 group
MAPK8IP1 --- MAPK8/MAPK9/MAPK10; MAP2K7; MAP3K11; MAP4K1
MAP4K1 phosphorylates MAP3K11
MAP3K11 --- MAPK8IP3
MAP3K11 phosphorylates MAP2K7
DUSP8 group (DUSP8, DUSP5, DUSP7, DUSP2, DUSP4, DUSP16, DUSP10) -| MAPK8/MAPK9/MAPK10; MAPK14 group (dephosphorylation)
MECOM -| MAPK8/MAPK9/MAPK10
TNF -> TNFRSF1A
TNFRSF1A is linked to TRADD (relation type not given)
TRADD -> TRAF2
TRADD -> CASP3 (indirect effect)
CASP3 -> STK4; PAK1/PAK2; MAP3K1
TRAF2 -> MAP4K2; MAP3K5; MAP3K1; TAB1
TAB1 -> MAP3K7
MAP3K7 phosphorylates MAP3K14, CHUK/IKBKB, MAP2K3, MAP2K6 and NLK
MAP3K5 phosphorylates MAP2K3 and MAP2K6
IL1A/IL1B -> IL1R1/IL1RAP
IL1R1/IL1RAP -> MYD88
MYD88 -> IRAK4
IRAK4 -> TRAF6 (indirect effect)
TRAF6 --- TAB1
FASLG -> FAS
FAS -> DAXX
DAXX -> MAP3K5
TGFB1/TGFB2/TGFB3 -> TGFBR2/TGFBR1
TGFBR2/TGFBR1 -> DAXX
Lipopolysaccharide -> CD14
CD14 ..> TAB1
MAP3K13 phosphorylates MAP2K7
MAP3K20 phosphorylates MAP2K7
MAP3K6 phosphorylates MAP2K3 and MAP2K6
AKT2/AKT3/AKT1 -| MAP3K5; MAP2K4 (phosphorylation)
PTPRR group -| MAPK8/MAPK9/MAPK10; MAPK14 group (dephosphorylation)
GADD45G/GADD45B/GADD45A -> MAP3K4
MAP3K4 -> MAP2K3; MAP2K6 (phosphorylation)
TAB2 --- TRAF6
TAB2 -> MAP3K7
ECSIT --- TRAF6
TAOK3/TAOK1/TAOK2 -> MAP2K3; MAP2K6 (phosphorylation)
PPM1B -| MAP3K7 (dephosphorylation)
PPP5C -| MAP3K5 (dephosphorylation)
MAP2K5 phosphorylates MAPK7
MAPK7 phosphorylates NR4A1

Genes:
CASP3 (122217378): caspase 3 [K02187; EC 3.4.22.56]
DAXX (122219765): death-associated protein 6 [K02308]
NFKB1 (122218004): nuclear factor NF-kappa-B p105 subunit [K02580]
NGF (122228499): nerve growth factor, beta [K02582]
NGFR (122206273): tumor necrosis factor receptor superfamily member 16 [K02583]
PRKCA (122207303): classical protein kinase C alpha type [K02677; EC 2.7.11.13]
HRAS (122199586): GTPase HRas [K02833]
SOS1 (122216393): son of sevenless [K03099]
SOS2 (122222562): son of sevenless [K03099]
TNF (122219685): tumor necrosis factor superfamily, member 2 [K03156]
TNFRSF1A (122224142): tumor necrosis factor receptor superfamily member 1A [K03158]
TRADD (122207942): tumor necrosis factor receptor type 1-associated DEATH domain protein [K03171]
TRAF2 (122204872): TNF receptor-associated factor 2 [K03173; EC 2.3.2.27]
TRAF6 (122200161): TNF receptor-associated factor 6 [K03175; EC 2.3.2.27]
NTRK1 (122211942): neurotrophic tyrosine kinase receptor type 1 [K03176; EC 2.7.10.1]
HSPA8 (122199928): heat shock cognate 71 kDa protein [K03283]
122201178: LOW QUALITY PROTEIN: heat shock cognate 71 kDa protein-like [K03283]
122211609: LOW QUALITY PROTEIN: heat shock cognate 71 kDa protein-like [K03283]
122217945: LOW QUALITY PROTEIN: heat shock cognate 71 kDa protein-like [K03283]
122219706: heat shock 70 kDa protein 1 [K03283]
122219707: heat shock 70 kDa protein 1-like [K03283]
CACNA1A (122213076): voltage-dependent calcium channel P/Q type alpha-1A [K04344]
PRKACA (122214051): protein kinase A [K04345; EC 2.7.11.11]
PRKACB (122227724): protein kinase A [K04345; EC 2.7.11.11]
GNA12 (122209427): guanine nucleotide-binding protein subunit alpha-12 [K04346]
GNG14 (122214003): guanine nucleotide-binding protein G(I)/G(S)/G(O) subunit gamma-12 [K04347]
GNG12 (122227540): guanine nucleotide-binding protein G(I)/G(S)/G(O) subunit gamma-12 [K04347]
PPP3CC (122217532): serine/threonine-protein phosphatase 2B catalytic subunit [K04348; EC 3.1.3.16]
PPP3CA (122218010): serine/threonine-protein phosphatase 2B catalytic subunit [K04348; EC 3.1.3.16]
RASGRF1 (122221500): Ras-specific guanine nucleotide-releasing factor 1 [K04349]
RASGRP1 (122222205): RAS guanyl-releasing protein 1 [K04350]
RASA1 (122222429): Ras GTPase-activating protein 1 [K04352]
RAP1A (122228387): Ras-related protein Rap-1A [K04353]
BDNF (122199813): brain-derived neurotrophic factor [K04355]
NTF3 (122224135): neurotrophin 3 [K04356]
EGF (122217951): epidermal growth factor [K04357]
FGF4 (122201097): fibroblast growth factor [K04358]
FGF3 (122201370): fibroblast growth factor [K04358]
FGF18 (122201427): fibroblast growth factor [K04358]
FGF8 (122202129): fibroblast growth factor [K04358]
FGF22 (122213255): fibroblast growth factor [K04358]
FGF9 (122214314): fibroblast growth factor [K04358]
FGF20 (122216856): fibroblast growth factor [K04358]
FGF17 (122216883): fibroblast growth factor [K04358]
FGF5 (122217093): fibroblast growth factor [K04358]
FGF7 (122222062): fibroblast growth factor [K04358]
FGF6 (122225540): fibroblast growth factor [K04358]
FGF10 (122226690): fibroblast growth factor [K04358]
PDGFA (122210061): platelet-derived growth factor subunit A [K04359]
NTRK2 (122204954): neurotrophic tyrosine kinase receptor type 2 [K04360; EC 2.7.10.1]
EGFR (122205603): epidermal growth factor receptor [K04361; EC 2.7.10.1]
FGFR1 (122217613): fibroblast growth factor receptor 1 [K04362; EC 2.7.10.1]
PDGFRA (122218228): platelet-derived growth factor receptor alpha [K04363; EC 2.7.10.1]
GRB2 (122207289): growth factor receptor-bound protein 2 [K04364]
BRAF (122212673): B-Raf proto-oncogene serine/threonine-protein kinase [K04365; EC 2.7.11.1]
RAF1 (122203952): RAF proto-oncogene serine/threonine-protein kinase [K04366; EC 2.7.11.1]
MAP2K1 (122221892): mitogen-activated protein kinase kinase 1 [K04368; EC 2.7.12.2]
MAP2K2 (122213780): mitogen-activated protein kinase kinase 2 [K04369; EC 2.7.12.2]
122198718: ragulator complex protein LAMTOR3 [K04370]
LAMTOR3 (122218014): ragulator complex protein LAMTOR3 [K04370]
MAPK1 (122203763): mitogen-activated protein kinase 1/3 [K04371; EC 2.7.11.24]
MAPK3 (122209715): mitogen-activated protein kinase 1/3 [K04371; EC 2.7.11.24]
MKNK2 (122213707): MAP kinase interacting serine/threonine kinase [K04372; EC 2.7.11.1]
MKNK1 (122226969): MAP kinase interacting serine/threonine kinase [K04372; EC 2.7.11.1]
RPS6KA2 (122220593): ribosomal protein S6 kinase alpha-1/2/3/6 [K04373; EC 2.7.11.1]
RPS6KA1 (122226253): ribosomal protein S6 kinase alpha-1/2/3/6 [K04373; EC 2.7.11.1]
ATF4 (122225150): cyclic AMP-dependent transcription factor ATF-4 [K04374]
ELK4 (122211784): ETS domain-containing protein Elk-4 [K04376]
MYC (122211098): Myc proto-oncogene protein [K04377]
FOS (122222954): proto-oncogene protein c-fos [K04379]
MAPT (122206734): (RefSeq) LOW QUALITY PROTEIN: microtubule-associated protein tau [K04380]
STMN1 (122227606): (RefSeq) stathmin [K04381]
IL1A (122216323): interleukin 1 alpha [K04383]
IL1R1 (122215924): interleukin 1 receptor type I [K04386]
TGFBR2 (122230037): TGF-beta receptor type-2 [K04388; EC 2.7.11.30]
FASLG (122211888): tumor necrosis factor ligand superfamily member 6 [K04389]
FAS (122201774): tumor necrosis factor receptor superfamily member 6 [K04390]
CD14 (122218727): monocyte differentiation antigen CD14 [K04391]
RAC1 (122210076): Ras-related C3 botulinum toxin substrate 1 [K04392]
GADD45G (122205079): growth arrest and DNA-damage-inducible protein [K04402]
GADD45B (122213261): growth arrest and DNA-damage-inducible protein [K04402]
GADD45A (122227766): growth arrest and DNA-damage-inducible protein [K04402]
TAB1 (122225144): TAK1-binding protein 1 [K04403]
TAB2 (122220476): TAK1-binding protein 2 [K04404]
ECSIT (122213991): evolutionarily conserved signaling intermediate in Toll pathway [K04405]
MAP4K3 (122216390): mitogen-activated protein kinase kinase kinase kinase 3 [K04406; EC 2.7.11.1]
MAP4K4 (122215930): mitogen-activated protein kinase kinase kinase kinase 4 [K04407; EC 2.7.11.1]
MAP4K1 (122208015): mitogen-activated protein kinase kinase kinase kinase 1 [K04408; EC 2.7.11.1]
PAK1 (122201082): p21-activated kinase 1 [K04409; EC 2.7.11.1]
PAK2 (122229638): p21-activated kinase 2 [K04410; EC 2.7.11.1]
STK4 (122215494): serine/threonine kinase 4 [K04411]
MAP4K2 (122199849): mitogen-activated protein kinase kinase kinase kinase 2 [K04414; EC 2.7.11.1]
MAP3K8 (122224013): mitogen-activated protein kinase kinase kinase 8 [K04415; EC 2.7.11.25]
MAP3K1 (122220116): mitogen-activated protein kinase kinase kinase 1 [K04416; EC 2.7.11.25]
MAP3K9 (122222892): mitogen-activated protein kinase kinase kinase 9 [K04417; EC 2.7.11.25]
MAP3K10 (122208521): mitogen-activated protein kinase kinase kinase 10 [K04418; EC 2.7.11.25]
MAP3K11 (122199168): mitogen-activated protein kinase kinase kinase 11 [K04419; EC 2.7.11.25]
MAP3K2 (122228780): mitogen-activated protein kinase kinase kinase 2 [K04420; EC 2.7.11.25]
MAP3K3 (122206637): mitogen-activated protein kinase kinase kinase 3 [K04421; EC 2.7.11.25]
MAP3K13 (122198841): mitogen-activated protein kinase kinase kinase 13 [K04422; EC 2.7.11.25]
MAP3K20 (122226251): sterile alpha motif and leucine zipper containing kinase AZK [K04424; EC 2.7.11.25]
MAP3K6 (122227175): mitogen-activated protein kinase kinase kinase 6 [K04425; EC 2.7.11.25]
MAP3K5 (122220413): mitogen-activated protein kinase kinase kinase 5 [K04426; EC 2.7.11.25]
MAP3K7 (122220179): mitogen-activated protein kinase kinase kinase 7 [K04427; EC 2.7.11.25]
MAP3K4 (122220571): mitogen-activated protein kinase kinase kinase 4 [K04428; EC 2.7.11.25]
TAOK3 (122203431): thousand and one amino acid protein kinase [K04429; EC 2.7.11.1]
TAOK1 (122206848): thousand and one amino acid protein kinase [K04429; EC 2.7.11.1]
TAOK2 (122210343): thousand and one amino acid protein kinase [K04429; EC 2.7.11.1]
MAP2K4 (122207390): mitogen-activated protein kinase kinase 4 [K04430; EC 2.7.12.2]
MAP2K7 (122213878): mitogen-activated protein kinase kinase 7 [K04431; EC 2.7.12.2]
MAP2K3 (122206095): mitogen-activated protein kinase kinase 3 [K04432; EC 2.7.12.2]
MAP2K6 (122206178): mitogen-activated protein kinase kinase 6 [K04433; EC 2.7.12.2]
MAPK8IP1 (122199169): mitogen-activated protein kinase 8 interacting protein 1 [K04434]
MAPK8IP3 (122209348): mitogen-activated protein kinase 8 interacting protein 3 [K04436]
CRKL (122203174): C-crk adapter molecule crk [K04438]
CRK (122206863): C-crk adapter molecule crk [K04438]
ARRB1 (122200840): beta-arrestin [K04439]
ARRB2 (122206514): beta-arrestin [K04439]
MAPK8 (122202777): mitogen-activated protein kinase 8/9/10 (c-Jun N-terminal kinase) [K04440; EC 2.7.11.24]
MAPK9 (122216097): mitogen-activated protein kinase 8/9/10 (c-Jun N-terminal kinase) [K04440; EC 2.7.11.24]
MAPK10 (122218073): mitogen-activated protein kinase 8/9/10 (c-Jun N-terminal kinase) [K04440; EC 2.7.11.24]
MAPK14 (122219824): p38 MAP kinase [K04441; EC 2.7.11.24]
MAPK13 (122219827): p38 MAP kinase [K04441; EC 2.7.11.24]
MAPK12 (122225290): p38 MAP kinase [K04441; EC 2.7.11.24]
MAPK11 (122225291): p38 MAP kinase [K04441; EC 2.7.11.24]
MAPKAPK5 (122204268): mitogen-activated protein kinase-activated protein kinase 5 [K04442; EC 2.7.11.1]
MAPKAPK2 (122211397): mitogen-activated protein kinase-activated protein kinase 2 [K04443; EC 2.7.11.1]
MAPKAPK3 (122214394): mitogen-activated protein kinase-activated protein kinase 3 [K04444; EC 2.7.11.1]
RPS6KA5 (122223053): ribosomal protein S6 kinase alpha-5 [K04445; EC 2.7.11.1]
NFATC1 (122203218): nuclear factor of activated T-cells, cytoplasmic 1 [K04446]
JUN (122227677): transcription factor AP-1 [K04448]
JUND (122214176): transcription factor jun-D [K04449]
ATF2 (122226271): cyclic AMP-dependent transcription factor ATF-2 [K04450]
TP53 (122206426): tumor protein p53 [K04451]
DDIT3 (122224739): DNA damage-inducible transcript 3 [K04452]
MAX (122222834): Max protein [K04453]
MEF2C (122222476): MADS-box transcription enhancer factor 2C [K04454]
HSPB1 (122209601): (RefSeq) heat shock protein beta-1 [K04455]
AKT2 (122209105): RAC serine/threonine-protein kinase [K04456; EC 2.7.11.1]
AKT3 (122212478): RAC serine/threonine-protein kinase [K04456; EC 2.7.11.1]
AKT1 (122223188): RAC serine/threonine-protein kinase [K04456; EC 2.7.11.1]
PPM1A (122222781): protein phosphatase 1A [K04457; EC 3.1.3.16]
PTPRR (122224829): receptor-type tyrosine-protein phosphatase R [K04458; EC 3.1.3.48]
DUSP8 (122199559): dual specificity protein phosphatase [K04459; EC 3.1.3.16, 3.1.3.48]
DUSP5 (122202233): dual specificity protein phosphatase [K04459; EC 3.1.3.16, 3.1.3.48]
DUSP7 (122214421): dual specificity protein phosphatase [K04459; EC 3.1.3.16, 3.1.3.48]
DUSP2 (122215099): dual specificity protein phosphatase [K04459; EC 3.1.3.16, 3.1.3.48]
DUSP4 (122217459): dual specificity protein phosphatase [K04459; EC 3.1.3.16, 3.1.3.48]
DUSP16 (122224258): dual specificity protein phosphatase [K04459; EC 3.1.3.16, 3.1.3.48]
PPP5C (122208304): serine/threonine-protein phosphatase 5 [K04460; EC 3.1.3.16]
PPM1B (122215995): protein phosphatase 1B [K04461; EC 3.1.3.16]
MECOM (122229202): [histone H3]-lysine9 N-methyltransferase (ecotropic virus integration site 1 protein) [K04462; EC 2.1.1.367]
MAP2K5 (122221878): mitogen-activated protein kinase kinase 5 [K04463; EC 2.7.12.2]
MAPK7 (122205825): mitogen-activated protein kinase 7 [K04464; EC 2.7.11.24]
NR4A1 (122224573): nuclear receptor subfamily 4 group A member 1 [K04465]
MAP3K14 (122206805): mitogen-activated protein kinase kinase kinase 14 [K04466; EC 2.7.11.25]
CHUK (122202685): inhibitor of nuclear factor kappa-B kinase subunit alpha [K04467; EC 2.7.11.10]
NLK (122205818): nemo like kinase [K04468; EC 2.7.11.24]
NFKB2 (122202826): nuclear factor of kappa light polypeptide gene enhancer in B-cells 2 [K04469]
IL1B (122216319): interleukin 1 beta [K04519]
INS (122200535): insulin [K04526]
INSR (122213899): insulin receptor [K04527; EC 2.7.10.1]
TGFBR1 (122205665): TGF-beta receptor type-1 [K04674; EC 2.7.11.30]
IL1RAP (122230069): interleukin 1 receptor accessory protein [K04723]
MYD88 (122198443): myeloid differentiation primary response protein MyD88 [K04729]
IRAK4 (122224446): interleukin-1 receptor-associated kinase 4 [K04733; EC 2.7.11.1]
RELA (122199286): transcription factor p65 [K04735]
CACNA1B (122204628): voltage-dependent calcium channel N type alpha-1B [K04849]
CACNA1C (122224071): voltage-dependent calcium channel L type alpha-1C [K04850]
CACNA1D (122213106): voltage-dependent calcium channel L type alpha-1D [K04851]
CACNA1E (122211802): voltage-dependent calcium channel R type alpha-1E [K04852]
CACNA1G (122206381): voltage-dependent calcium channel T type alpha-1G [K04854]
CACNA1H (122209722): voltage-dependent calcium channel T type alpha-1H [K04855]
CACNA1I (122225151): voltage-dependent calcium channel T type alpha-1I [K04856]
CACNA1S (122212066): voltage-dependent calcium channel L type alpha-1S [K04857]
CACNA2D1 (122206911): voltage-dependent calcium channel alpha-2/delta-1 [K04858]
CACNA2D2 (122214389): voltage-dependent calcium channel alpha-2/delta-2 [K04859]
CACNA2D3 (122214467): voltage-dependent calcium channel alpha-2/delta-3 [K04860]
CACNA2D4 (122224077): voltage-dependent calcium channel alpha-2/delta-4 [K04861]
CACNB1 (122207020): voltage-dependent calcium channel beta-1 [K04862]
CACNB2 (122223918): voltage-dependent calcium channel beta-2 [K04863]
CACNG1 (122206739): voltage-dependent calcium channel gamma-1 [K04866]
CACNG2 (122225079): voltage-dependent calcium channel gamma-2 [K04867]
CACNG3 (122210310): voltage-dependent calcium channel gamma-3 [K04868]
CACNG4 (122206738): voltage-dependent calcium channel gamma-4 [K04869]
CACNG5 (122206559): voltage-dependent calcium channel gamma-5 [K04870]
CACNG6 (122208837): voltage-dependent calcium channel gamma-6 [K04871]
CACNG7 (122208631): voltage-dependent calcium channel gamma-7 [K04872]
CACNG8 (122208582): voltage-dependent calcium channel gamma-8 [K04873]
ERBB2 (122206411): receptor tyrosine-protein kinase erbB-2 [K05083; EC 2.7.10.1]
ERBB3 (122224681): receptor tyrosine-protein kinase erbB-3 [K05084; EC 2.7.10.1]
ERBB4 (122226074): receptor tyrosine-protein kinase erbB-4 [K05085; EC 2.7.10.1]
IGF1R (122221672): insulin-like growth factor 1 receptor [K05087; EC 2.7.10.1]
PDGFRB (122226329): platelet-derived growth factor receptor beta [K05089; EC 2.7.10.1]
CSF1R (122226362): macrophage colony-stimulating factor 1 receptor [K05090; EC 2.7.10.1]
KIT (122218227): proto-oncogene tyrosine-protein kinase Kit [K05091; EC 2.7.10.1]
FLT3 (122220415): fms-related tyrosine kinase 3 [K05092; EC 2.7.10.1]
FGFR2 (122201878): fibroblast growth factor receptor 2 [K05093; EC 2.7.10.1]
FGFR3 (122218692): fibroblast growth factor receptor 3 [K05094; EC 2.7.10.1]
FGFR4 (122224206): fibroblast growth factor receptor 4 [K05095; EC 2.7.10.1]
FLT1 (122220373): FMS-like tyrosine kinase 1 [K05096; EC 2.7.10.1]
FLT4 (122216065): FMS-like tyrosine kinase 4 [K05097; EC 2.7.10.1]
KDR (122218226): kinase insert domain protein receptor [K05098; EC 2.7.10.1]
MET (122210195): proto-oncogene tyrosine-protein kinase Met [K05099; EC 2.7.10.1]
EPHA2 (122227580): Eph receptor A2 [K05103; EC 2.7.10.1]
TEK (122204670): endothelial-specific receptor tyrosine kinase [K05121; EC 2.7.10.1]
RET (122202301): proto-oncogene tyrosine-protein kinase Ret [K05126; EC 2.7.10.1]
VEGFA (122220678): vascular endothelial growth factor A [K05448]
VEGFC (122217346): vascular endothelial growth factor C/D [K05449]
PDGFD (122199435): platelet derived growth factor C/D [K05450]
PDGFC (122217758): platelet derived growth factor C/D [K05450]
GDNF (122227331): glial cell derived neurotrophic factor [K05452]
CSF1 (122228318): macrophage colony-stimulating factor 1 [K05453]
FLT3LG (122207913): fms-related tyrosine kinase 3 ligand [K05454]
IGF1 (122225002): insulin-like growth factor 1 [K05459]
HGF (122206900): hepatocyte growth factor [K05460]
KITLG (122224892): KIT ligand [K05461]
EFNA3 (122211572): ephrin-A [K05462]
EFNA4 (122212321): ephrin-A [K05462]
EFNA1 (122212326): ephrin-A [K05462]
EFNA2 (122213688): ephrin-A [K05462]
EFNA5 (122223756): ephrin-A [K05462]
ANGPT1 (122210670): angiopoietin 1 [K05465]
ANGPT2 (122217324): angiopoietin 2 [K05466]
ANGPT4 (122215710): angiopoietin 4 [K05467]
CDC25B (122215768): M-phase inducer phosphatase 2 [K05866; EC 3.1.3.48]
PPP3R2 (122204793): serine/threonine-protein phosphatase 2B regulatory subunit [K06268]
PPP3R1 (122216141): serine/threonine-protein phosphatase 2B regulatory subunit [K06268]
IKBKB (122217580): inhibitor of nuclear factor kappa-B kinase subunit beta [K07209; EC 2.7.11.10]
KRAS (122224356): GTPase KRas [K07827]
NRAS (122228482): GTPase NRas [K07828]
RRAS (122208739): Ras-related protein R-Ras [K07829]
RRAS2 (122199216): Ras-related protein R-Ras2 [K07830]
MRAS (122229382): Ras-related protein M-Ras [K07831]
RAP1B (122224810): Ras-related protein Rap-1B [K07836]
RAC2 (122225095): Ras-related C3 botulinum toxin substrate 2 [K07860]
RAC3 (122206155): Ras-related C3 botulinum toxin substrate 3 [K07861]
RAPGEF2 (122217746): Rap guanine nucleotide exchange factor 2 [K08018]
NF1 (122206337): neurofibromin 1 [K08052]
RASA2 (122230122): Ras GTPase-activating protein 2 [K08053]
TGFA (122216172): transforming growth factor, alpha [K08774]
AREG (122218147): amphiregulin [K09782]
RASGRF2 (122222196): Ras-specific guanine nucleotide-releasing factor 2 [K12326]
RASGRP2 (122199454): RAS guanyl-releasing protein 2 [K12361]
RASGRP3 (122216436): RAS guanyl-releasing protein 3 [K12362]
RASGRP4 (122207994): RAS guanyl-releasing protein 4 [K12363]
NTF4 (122208745): neurotrophin 4 [K12457]
TGFB1 (122207606): transforming growth factor beta-1 [K13375]
TGFB2 (122211883): transforming growth factor beta-2 [K13376]
TGFB3 (122222962): transforming growth factor beta-3 [K13377]
IGF2 (122200534): insulin-like growth factor 2 [K13769]
PLA2G4A (122212362): cytosolic phospholipase A2 [K16342; EC 3.1.1.4]
PLA2G4F (122222140): cytosolic phospholipase A2 [K16342; EC 3.1.1.4]
PLA2G4E (122222141): cytosolic phospholipase A2 [K16342; EC 3.1.1.4]
PLA2G4D (122222555): cytosolic phospholipase A2 [K16342; EC 3.1.1.4]
RPS6KA4 (122200617): ribosomal protein S6 kinase alpha-4 [K16510; EC 2.7.11.1]
VEGFB (122200496): vascular endothelial growth factor B [K16858]
PGF (122221384): placenta growth factor [K16859]
NFATC3 (122208453): nuclear factor of activated T-cells, cytoplasmic 3 [K17333]
PDGFB (122225142): platelet-derived growth factor subunit B [K17386]
MAP3K21 (122202252): mitogen-activated protein kinase kinase kinase MLK4 [K17534; EC 2.7.11.25]
DUSP3 (122206386): dual specificity protein phosphatase 3 [K17614; EC 3.1.3.16, 3.1.3.48]
PTPN5 (122200780): tyrosine-protein phosphatase non-receptor type 5 [K18018; EC 3.1.3.48]
PTPN7 (122211920): tyrosine-protein phosphatase non-receptor type 7 [K18019; EC 3.1.3.48]
FGF1 (122219624): fibroblast growth factor 1 [K18496]
FGF2 (122218441): fibroblast growth factor 2 [K18497]
PRKCB (122209806): classical protein kinase C beta type [K19662; EC 2.7.11.13]
PRKCG (122208515): classical protein kinase C gamma type [K19663; EC 2.7.11.13]
DUSP10 (122211844): dual specificity protein phosphatase 10 [K20216; EC 3.1.3.16, 3.1.3.48]
DUSP1 (122224566): dual specificity protein phosphatase 1 [K21278; EC 3.1.3.16, 3.1.3.48]
DUSP6 (122224896): dual specificity protein phosphatase 6 [K21946; EC 3.1.3.16, 3.1.3.48]
FGF23 (122225538): fibroblast growth factor 23 [K22428]
FGF21 (122208967): fibroblast growth factor 21 [K22429]
FGF19 (122201369): fibroblast growth factor 19 [K22603]
NRTN (122213273): neurturin [K25414]
ARTN (122225866): artemin [K25415]
PSPN (122213836): persephin [K25416]

The pathway described above: MAPK signaling pathway - Panthera leo (lion)
KEGG pathway plez04010
Class: Environmental Information Processing > Signal transduction

The mitogen-activated protein kinase (MAPK) cascade is a highly conserved module that is involved in various cellular functions, including cell proliferation, differentiation and migration. Mammals express at least four distinctly regulated groups of MAPKs, extracellular signal-related kinases (ERK)-1/2, Jun amino-terminal kinases (JNK1/2/3), p38 proteins (p38alpha/beta/gamma/delta) and ERK5, that are activated by specific MAPKKs: MEK1/2 for ERK1/2, MKK3/6 for the p38, MKK4/7 (JNKK1/2) for the JNKs, and MEK5 for ERK5. Each MAPKK, however, can be activated by more than one MAPKKK, increasing the complexity and diversity of MAPK signalling. Presumably each MAPKKK confers responsiveness to distinct stimuli. For example, activation of ERK1/2 by growth factors depends on the MAPKKK c-Raf, but other MAPKKKs may activate ERK1/2 in response to pro-inflammatory stimuli.
